MapMan bin: Coenzyme metabolism > iron-sulfur cluster assembly machinery > plastidial SUF system > transfer phase > scaffold protein (HCF101)
Species: Marchantia polymorpha
Database: MapMan bin assignment (MapMan store resource 538)
Identifier: 7.11.1.2.3
Parent bin: Coenzyme metabolism > iron-sulfur cluster assembly machinery > plastidial SUF system > transfer phase

Genes assigned to this bin (1):
- mapoly0100s0060
